Organism: Rattus norvegicus (translated from human by orthology)

Regulation collected from pathway and interaction resources:
1. Hpca (Neuron-specific calcium-binding protein hippocalcin) activates [this gene product] [CA1, Cui2007, HPRD, Wang; PMID 10899114, 15280366]
2. Map3k7 (Mitogen-activated protein kinase kinase kinase 7) acts on [this gene product] [HPRD, PhosphoPoint; PMID 11865055]
3. Signalling regulators without a cited paper, each activates [this gene product]: A6JHG7 [Wang]
4. Signalling regulators without a cited paper, each inhibits [this gene product]: Mapk8 [Wang]
5. A0A8I5ZMT2 induces transcription of [this gene product] [ExTRI, HOCOMOCO, NTNU.Curated, TRRUST, DoRothEA confidence C; PMID 23994529]
6. A6JHG7 induces transcription of [this gene product] [ExTRI, NTNU.Curated; PMID 16735463]
7. Ctnnb1 induces transcription of [this gene product] [TFactS; PMID 12907606]
8. Tcf7l2 induces transcription of [this gene product] [TFactS; PMID 12907606]
9. Binding partners, no direction known: [this gene product] [HINT, HPRD; PMID 12445469, 15280366]

Target: Naip5
Identifier: A0A8I6GLQ4